Pag.B01G003967.2.v3.1
Organism: Populus alba x Populus glandulosa

Ligands in cell-cell communication lists:
Pag.A10G002426.1.v3.1: listed by PlantPhoneDB; from orthologs
Pag.A14G000881.3.v3.1: listed by PlantPhoneDB; from orthologs
Pag.A14G000881.5.v3.1: listed by PlantPhoneDB; from orthologs